L-histidine biosynthesis in Baekduia soli

Class: Amino-acid biosynthesis. Proteins placed by automatic annotation (unreviewed entries).

Sub-pathway: L-histidine from 5-phospho-alpha-D-ribose 1-diphosphate
Step 1 of 9: ATP phosphoribosyltransferase (EC 2.4.2.17). Genes: hisG (FSW04_17295, A0A5B8U7Q1)
  1-(5-phospho-beta-D-ribosyl)-ATP + diphosphate = 5-phospho-alpha-D-ribose 1-diphosphate + ATP [RHEA:18473]
Step 3 of 9: phosphoribosyl-AMP cyclohydrolase (EC 3.5.4.19); phosphoribosyl-ATP diphosphatase (EC 3.6.1.31). Genes: hisI (FSW04_19970, A0A5B8U969)
  1-(5-phospho-beta-D-ribosyl)-5'-AMP + H2O = 1-(5-phospho-beta-D-ribosyl)-5-[(5-phospho-beta-D-ribosylamino)methylideneamino]imidazole-4-carboxamide [RHEA:20049]
  1-(5-phospho-beta-D-ribosyl)-ATP + H2O = 1-(5-phospho-beta-D-ribosyl)-5'-AMP + diphosphate + H(+) [RHEA:22828]
Step 4 of 9: 1-(5-phosphoribosyl)-5-[(5-phosphoribosylamino)methylideneamino]imidazole-4-carboxamide isomerase (EC 5.3.1.16). Genes: hisA (FSW04_17275, A0A5B8U881)
  1-(5-phospho-beta-D-ribosyl)-5-[(5-phospho-beta-D-ribosylamino)methylideneamino]imidazole-4-carboxamide = 5-[(5-phospho-1-deoxy-D-ribulos-1-ylimino)methylamino]-1-(5-phospho-beta-D-ribosyl)imidazole-4-carboxamide [RHEA:15469]
Step 5 of 9: imidazole glycerol-phosphate synthase (EC 4.3.2.10). Genes: hisF (FSW04_17270, A0A5B8U7W3)
  5-[(5-phospho-1-deoxy-D-ribulos-1-ylimino)methylamino]-1-(5-phospho-beta-D-ribosyl)imidazole-4-carboxamide + L-glutamine = D-erythro-1-(imidazol-4-yl)glycerol 3-phosphate + 5-amino-1-(5-phospho-beta-D-ribosyl)imidazole-4-carboxamide + L-glutamate + H(+) [RHEA:24793]
Step 5 of 9: imidazole glycerol-phosphate synthase (EC 4.3.2.10); glutaminase (EC 3.5.1.2). Genes: hisH (FSW04_17280, A0A5B8U7S1)
  5-[(5-phospho-1-deoxy-D-ribulos-1-ylimino)methylamino]-1-(5-phospho-beta-D-ribosyl)imidazole-4-carboxamide + L-glutamine = D-erythro-1-(imidazol-4-yl)glycerol 3-phosphate + 5-amino-1-(5-phospho-beta-D-ribosyl)imidazole-4-carboxamide + L-glutamate + H(+) [RHEA:24793]
  L-glutamine + H2O = L-glutamate + NH4(+) [RHEA:15889]
Step 6 of 9: imidazoleglycerol-phosphate dehydratase (EC 4.2.1.19). Genes: hisB (FSW04_17285, A0A5B8U875)
  D-erythro-1-(imidazol-4-yl)glycerol 3-phosphate = 3-(imidazol-4-yl)-2-oxopropyl phosphate + H2O [RHEA:11040]
Step 7 of 9: histidinol-phosphate transaminase (EC 2.6.1.9). Genes: hisC (FSW04_14280, A0A5B8U6T8)
  L-histidinol phosphate + 2-oxoglutarate = 3-(imidazol-4-yl)-2-oxopropyl phosphate + L-glutamate [RHEA:23744]
Step 8 of 9: histidinol-phosphatase (EC 3.1.3.15). Genes: FSW04_22715 (A0A5B8UAQ5)
  L-histidinol phosphate + H2O = L-histidinol + phosphate [RHEA:14465]
Step 9 of 9: histidinol dehydrogenase (EC 1.1.1.23). Genes: hisD (FSW04_17290, A0A5B8U8L9)
  L-histidinol + 2 NAD(+) + H2O = L-histidine + 2 NADH + 3 H(+) [RHEA:20641]

Not placed at a step:
Other members. Genes: hisZ (FSW04_17300, A0A5B8U814), hisD (FSW04_24235, A0A5B8UBK0)
